Organism: Methylocella tundrae. Proteins placed by automatic annotation (unreviewed entries).

Sub-pathway: XMP from IMP
Step 1 of 1: IMP dehydrogenase (EC 1.1.1.205). Genes: guaB (MPC4_20012, A0A4U8Z6K3)
  IMP + NAD(+) + H2O = XMP + NADH + H(+) [RHEA:11708]

Pathway: XMP biosynthesis via de novo pathway (purine metabolism) in Methylocella tundrae.
